Organism: Solanum lycopersicum
Source: MapMan bin assignment (PLAZA 5.0)

Somatic topoisomerase VI complex (7):
- LOC101263928 (DNA topoisomerase 6 subunit B)
- Solyc11g028310.3
- Solyc11g028330.2
- Solyc11g028340.3
- Solyc11g028350.1
- Solyc12g036030.1
- TOP6A

MapMan bin: Cell cycle organisation > DNA replication > endoreduplication
Identifier: 13.2.6
Parent bin: Cell cycle organisation > DNA replication
Child terms with annotated genes: Cell cycle organisation > DNA replication > endoreduplication > somatic DNA topoisomerase VI complex (7)
